MapMan bin: Cell cycle organisation > organelle division > plastid division > FtsZ ring placement > assembly factor (MinE)
Species: Setaria viridis
Database: MapMan bin assignment (PLAZA 5.0)
Identifier: 13.6.1.2.3
Parent bin: Cell cycle organisation > organelle division > plastid division > FtsZ ring placement

Genes assigned to this bin (1):
- LOC117848687 (uncharacterized LOC117848687)
